# K4B9X7
Organism: Solanum lycopersicum

Ligands in cell-cell communication lists:
1. SlMMP1: listed by PlantPhoneDB; from orthologs
2. SlMMP2: listed by PlantPhoneDB; from orthologs